L-proline biosynthesis in Corynebacterium kroppenstedtii DSM 44385

Class: Amino-acid biosynthesis. Proteins placed by automatic annotation (unreviewed entries).

Sub-pathway: L-glutamate 5-semialdehyde from L-glutamate
Step 1 of 2: glutamate 5-kinase (EC 2.7.2.11). Genes: proB (ckrop_1356, C4LJU2)
  L-glutamate + ATP = L-glutamyl 5-phosphate + ADP [RHEA:14877]
Step 2 of 2: glutamate-5-semialdehyde dehydrogenase (EC 1.2.1.41). Genes: proA (ckrop_1355, C4LJU1)
  L-glutamate 5-semialdehyde + phosphate + NADP(+) = L-glutamyl 5-phosphate + NADPH + H(+) [RHEA:19541]

Sub-pathway: L-proline from L-glutamate 5-semialdehyde
Step 1 of 1: pyrroline-5-carboxylate reductase (EC 1.5.1.2). Genes: proC (ckrop_1917, C4LLC6)
  L-proline + NADP(+) = (S)-1-pyrroline-5-carboxylate + NADPH + 2 H(+) [RHEA:14109]
  L-proline + NAD(+) = (S)-1-pyrroline-5-carboxylate + NADH + 2 H(+) [RHEA:14105]
